Organism: Fragaria vesca
Source: MapMan bin assignment (PLAZA 5.0)

Genes assigned to this bin (1):
- FvH4_4g12800

MapMan bin: RNA processing > pre-mRNA splicing > U12-type-intron-specific minor spliceosome > U11 small nuclear ribonucleoprotein particle (snRNP) > protein factor (U11-35K)
Identifier: 16.2.4.1.1
Parent bin: RNA processing > pre-mRNA splicing > U12-type-intron-specific minor spliceosome > U11 small nuclear ribonucleoprotein particle (snRNP)
